Carbohydrate metabolism > starch metabolism > degradation > hydrolysis and phosphorolysis > starch-debranching activities > pullulanase (PU1)
Hordeum vulgare, MapMan bin assignment (PLAZA 5.0)

Identifier: 3.2.3.3.2.2
Parent bin: Carbohydrate metabolism > starch metabolism > degradation > hydrolysis and phosphorolysis > starch-debranching activities

Genes assigned to this bin (1):
- Horvu_MOREX_7H01G147200
